One subsystem of AGORA2 Ruminococcus bicirculans 80 3, a genome-scale metabolic model of Ruminococcus bicirculans 80 3, version 2.01: 44 reactions and 18 genes.

1. CDP-glycerol polyglycerophosphate glycerophosphotransferase
   N-Acetyl-beta-D-mannosaminyl-1,4-N-acetyl-D- glucosaminyldiphosphoundecaprenol + 45 CDPglycerol <=> 45 CMP + 45 H+ + Prenol-45n teichoic acid  (cytosol)

2. D-alanine-polyphosphoribitol ligase
   45 D-alanine + 45 ATP + Prenol-45n teichoic acid => 45 AMP + 45 H2O + 45 Diphosphate + Prenol-45n teichoic acid-alanine substituted  (cytosol)

3. Teichoic acid D-alanine substituted export
   Peptidoglycan polymer (n-1 subunits) + Prenol-45n teichoic acid-alanine substituted <=> glycerol teichoic acid (n=45), linked, D-ala substituted + Undecaprenyl phosphate  (cytosol)
   Genes: 1160721.6.peg.503 and (1160721.6.peg.813 or 1160721.6.peg.504)

4. UDP-N-acetylglucosamine:undecaprenylphosphate N-acetylglucosamine -1-phosphate transferase, EC 2.7.8.33
   UDP-N-acetyl-alpha-D-glucosamine(2-) + Undecaprenyl phosphate => UMP + Undecaprenyl diphospho N-acetyl-glucosamine  (cytosol)

5. Minor teichoic acid synthesis (n=30)
   H2O + 30 UDP-N-acetyl-D-galactosamine(2-) + 30 UDPglucose <=> minor teichoic acid (acetylgalactosamine glucose phosphate, n=30) + 30 UDP + 30 UMP  (cytosol)

6. phospho-N-acetylmuramoyl-pentapeptide-transferase (gamma-glutamate), EC 2.7.8.13
   UDP-N-acetylmuramoyl-L-alanyl-gamma-D-glutamyl-L-lysyl-D-alanyl-D-alanine + Undecaprenyl phosphate => Undecaprenyl-diphospho-N-acetylmuramoyl-L-alanyl-gamma-D-glutamyl-L-lysyl-D-alanyl-D-alanine + UMP  (cytosol)
   Genes: 1160721.6.peg.293 or 1160721.6.peg.536

7. UDP-N-acetylglucosamine-N-acetylmuramyl-(pentapeptide)pyrophosphoryl-undecaprenol N-acetylglucosamine transferase, EC 2.4.1.227
   Undecaprenyl-diphospho-N-acetylmuramoyl-L-alanyl-gamma-D-glutamyl-L-lysyl-D-alanyl-D-alanine + UDP-N-acetyl-alpha-D-glucosamine(2-) => H+ + Undecaprenyl-diphospho-N-acetylmuramoyl-(N-acetylglucosamine)-L-alanyl-gamma-D-glutamyl-L-lysyl-D-alanyl-D-alanine + UDP  (cytosol)
   Genes: 1160721.6.peg.295

8. glutamine synthetase (uaaGgla), EC 6.3.1.2
   ATP + Ammonium + Undecaprenyl-diphospho-N-acetylmuramoyl-(N-acetylglucosamine)-L-alanyl-gamma-D-glutamyl-L-lysyl-D-alanyl-D-alanine => ADP + H+ + phosphate + Undecaprenyl-diphospho-N-acetylmuramoyl-(N-acetylglucosamine)-L-alanyl-D-isoglutaminyl-L-lysyl-D-alanyl-D-alanine  (cytosol)
   Genes: 1160721.6.peg.821

9. phospho-N-acetylmuramoyl-pentapeptide-transferase (meso-2,6-diaminopimelate), EC 2.7.8.13
   Undecaprenyl phosphate + UDP-N-acetylmuramoyl-L-alanyl-D-glutamyl-meso-2,6-diaminopimeloyl-D-alanyl-D-alanine => Undecaprenyl-diphospho-N-acetylmuramoyl-L-alanyl-D-glutamyl-meso-2,6-diaminopimeloyl-D-alanyl-D-alanine + UMP  (cytosol)
   Genes: 1160721.6.peg.293 or 1160721.6.peg.536

10. UDP-N-acetylglucosamine-N-acetylmuramyl-(pentapeptide)pyrophosphoryl-undecaprenol N-acetylglucosamine transferase, EC 2.4.1.227
   UDP-N-acetyl-alpha-D-glucosamine(2-) + Undecaprenyl-diphospho-N-acetylmuramoyl-L-alanyl-D-glutamyl-meso-2,6-diaminopimeloyl-D-alanyl-D-alanine => H+ + Undecaprenyl-diphospho-N-acetylmuramoyl-(N-acetylglucosamine)-L-ala-D-glu-meso-2,6-diaminopimeloyl-D-ala-D-ala + UDP  (cytosol)
   Genes: 1160721.6.peg.295

11. glutamine synthetase (uaagmda), EC 6.3.1.2
   ATP + Ammonium + Undecaprenyl-diphospho-N-acetylmuramoyl-(N-acetylglucosamine)-L-ala-D-glu-meso-2,6-diaminopimeloyl-D-ala-D-ala => ADP + H+ + phosphate + Undecaprenyl-diphospho-N-acetylmuramoyl-(N-acetylglucosamine)-L-alanyl-D-glutaminyl-meso-2,6-diaminopimeloyl-D-alanyl-D-alanine  (cytosol)
   Genes: 1160721.6.peg.821

12. Peptidoglycan subunit synthesis
   Peptidoglycan polymer (n-1 subunits) + H+ + Undecaprenyl-diphospho-N-acetylmuramoyl-(N-acetylglucosamine)-L-ala-D-glu-meso-2,6-diaminopimeloyl-D-ala-D-ala => Peptidoglycan polymer (n subunits) + CO2 + Undecaprenyl diphosphate  (cytosol)
   Genes: 1160721.6.peg.965

13. undecaprenyl-diphosphatase, EC 3.6.1.27
   H2O + Undecaprenyl diphosphate => H+ + phosphate + Undecaprenyl phosphate  (cytosol)
   Genes: 1160721.6.peg.956

14. Teichoic acid glucose substituted export
   Peptidoglycan polymer (n-1 subunits) + Prenol-45n teichoic acid-glucose substituted <=> glycerol teichoic acid (n=45), linked, glucose substituted + Undecaprenyl phosphate  (cytosol)
   Genes: 1160721.6.peg.503 and (1160721.6.peg.813 or 1160721.6.peg.504)

15. Teichoic acid unsubstituted export
   Peptidoglycan polymer (n-1 subunits) + Prenol-45n teichoic acid <=> glycerol teichoic acid (n=45), linked, unsubstituted + Undecaprenyl phosphate  (cytosol)
   Genes: 1160721.6.peg.503 and (1160721.6.peg.813 or 1160721.6.peg.504)

16. Polyglycerol-phosphate alpha-glucosyltransferase
   Prenol-45n teichoic acid + 45 UDPglucose <=> 45 H+ + Prenol-45n teichoic acid-glucose substituted + 45 UDP  (cytosol)

17. glucosamine-1-phosphate N-acetyltransferase, EC 2.3.1.157
   Acetyl-CoA + D-Glucosamine 1-phosphate => N-Acetyl-D-glucosamine 1-phosphate + CoA + H+  (cytosol)
   Genes: 1160721.6.peg.131 and 1160721.6.peg.131

18. glutamine synthetase (uaaAgld), EC 6.3.1.2
   ATP + Ammonium + Undecaprenyl-diphospho-N-acetylmuramoyl-(N-acetylglucosamine)-L-alanyl-D-glutamyl-L-lysyl-D-alanyl-D-alanine => ADP + H+ + phosphate + Undecaprenyl-diphospho-N-acetylmuramoyl-(N-acetylglucosamine)-L-alanyl-D-glutaminyl-L-lysyl-D-alanyl-D-alanine  (cytosol)
   Genes: 1160721.6.peg.821

19. Hexadecanoyl(palmitoyl)-glycerol-3-phosphate O-acyltransferase
   Glycerol 3-phosphate + fa6coa,Iso-C16:0 CoA Isohexadecanoyl-CoA <=> 1-hexadecanoyl-sn-glycerol 3-phosphate + CoA  (cytosol)
   Genes: 1160721.6.peg.1992 and 1160721.6.peg.1278

20. isoheptadecanoyl-UDP-glucosyltransferase (monoglucosyl)
   1,2-Diisoheptadecanoyl-sn-glycerol + UDPglucose <=> H+ + Monoglucosyl-1,2 diisoheptadecanoylglycerol + UDP  (cytosol)

21. isoheptadecanoyl-UDP-glucosyltransferase (diglucosyl)
   Monoglucosyl-1,2 diisoheptadecanoylglycerol + UDPglucose <=> Diglucosyl-1,2 diisoheptadecanoylglycerol + H+ + UDP  (cytosol)

22. isoheptadecanoyl-lipoteichoic acid synthesis (n=24), linked, unsubstituted, EC 2.7.8.12
   24 CDPglycerol + Diglucosyl-1,2 diisoheptadecanoylglycerol <=> 24 CMP + 24 H+ + Isoheptadecanoyllipoteichoic acid (n=24), linked, unsubstituted  (cytosol)

23. Isoheptadecanoyl-lipoteichoic acid synthesis n=24 linked glucose substituted
   Isoheptadecanoyllipoteichoic acid (n=24), linked, unsubstituted + 24 UDPglucose <=> 24 H+ + Isoheptadecanoyllipoteichoic acid (n=24), linked, glucose substituted + 24 UDP  (cytosol)

24. Isoheptadecanoyl-lipoteichoic acid synthesis n=24 unlinked D-alanine substituted
   24 D-alanine + 24 ATP + Isoheptadecanoyllipoteichoic acid (n=24), linked, unsubstituted => 24 AMP + 24 H2O + Isoheptadecanoyllipoteichoic acid (n=24), linked, D-alanine substituted + 24 Diphosphate  (cytosol)

25. isoheptadecanoyl-lipoteichoic acid synthesis (n=24), linked, N-acetylglucosamine substituted, EC 2.7.8.-
   Isoheptadecanoyllipoteichoic acid (n=24), linked, unsubstituted + 24 UDP-N-acetyl-alpha-D-glucosamine(2-) <=> 24 H+ + Isoheptadecanoyllipoteichoic acid (n=24), linked, N-acetyl-D-glucosamine + 24 UDP  (cytosol)

26. phosphoglucosamine mutase, EC 5.4.2.10
   D-Glucosamine 1-phosphate <=> D-Glucosamine 6-phosphate  (cytosol)
   Genes: 1160721.6.peg.2554

27. Stearoyl-glycerol-3-phosphate O-acyltransferase
   Glycerol 3-phosphate + Stearoyl-CoA (n-C18:0CoA) => 1-octadecanoyl-sn-glycerol 3-phosphate + CoA  (cytosol)
   Genes: 1160721.6.peg.1992 and 1160721.6.peg.1278

28. Stearoyl-UDP-glucosyltransferase monoglucosyl
   1,2-Diacyl-sn-glycerol (dioctadecanoyl, n-C18:0) + UDPglucose => H+ + Monoglucosyl-1,2 distearoylglycerol + UDP  (cytosol)

29. Stearoyl-UDP-glucosyltransferase diglucosyl
   Monoglucosyl-1,2 distearoylglycerol + UDPglucose => Diglucosyl-1,2 distearoylglycerol + H+ + UDP  (cytosol)

30. stearoyl-lipoteichoic acid synthesis (n=24), linked, unsubstituted, EC 2.7.8.12
   24 CDPglycerol + Diglucosyl-1,2 distearoylglycerol <=> 24 CMP + 24 H+ + Stearoyllipoteichoic acid (n=24), linked, unsubstituted  (cytosol)

31. Stearoyl-lipoteichoic acsd synthesis n=24 linked glucose substituted
   Stearoyllipoteichoic acid (n=24), linked, unsubstituted + 24 UDPglucose <=> 24 H+ + Stearoyllipoteichoic acid (n=24), linked, glucose substituted + 24 UDP  (cytosol)

32. Stearoyl-lipoteichoic acid synthesis n=24 unlinked D-alanine substituted
   24 D-alanine + 24 ATP + Stearoyllipoteichoic acid (n=24), linked, unsubstituted => 24 AMP + 24 H2O + 24 Diphosphate + Stearoyllipoteichoic acid (n=24), linked, D-alanine substituted  (cytosol)

33. stearoyl-lipoteichoic acid synthesis (n=24), linked, N-acetylglucosamine substituted, EC 2.7.8.-
   Stearoyllipoteichoic acid (n=24), linked, unsubstituted + 24 UDP-N-acetyl-alpha-D-glucosamine(2-) <=> 24 H+ + Stearoyllipoteichoic acid (n=24), linked, N-acetyl-D-glucosamine + 24 UDP  (cytosol)

34. Tetradecanoyl-CoA(myristoyl)-glycerol-3-phosphate O-acyltransferase
   Glycerol 3-phosphate + Tetradecanoyl-CoA (n-C14:0CoA) <=> 1-tetradecanoyl-sn-glycerol 3-phosphate + CoA  (cytosol)
   Genes: 1160721.6.peg.1992 and 1160721.6.peg.1278

35. anteisoheptadecanoyl-lipoteichoic acid synthesis (n=24), linked, unsubstituted, EC 2.7.8.12
   24 CDPglycerol + Diglucosyl-1,2 dianteisoheptadecanoylglycerol <=> Anteisoheptadecanoyllipoteichoic acid (n=24), linked, unsubstituted + 24 CMP + 24 H+  (cytosol)

36. Anteisoheptadecanoyl-lipoteichoic acid synthesis n=24 linked glucose substituted
   Anteisoheptadecanoyllipoteichoic acid (n=24), linked, unsubstituted + 24 UDPglucose <=> Anteisoheptadecanoyllipoteichoic acid (n=24), linked, glucose substituted + 24 H+ + 24 UDP  (cytosol)

37. Anteisoheptadecanoyl-lipoteichoic acid synthesis n=24 unlinked D-alanine substituted
   Anteisoheptadecanoyllipoteichoic acid (n=24), linked, unsubstituted + 24 D-alanine + 24 ATP => Anteisoheptadecanoyllipoteichoic acid (n=24), linked, D-alanine substituted + 24 AMP + 24 H2O + 24 Diphosphate  (cytosol)

38. anteisoheptadecanoyl-lipoteichoic acid synthesis (n=24), linked, N-acetylglucosamine substituted, EC 2.7.8.-
   Anteisoheptadecanoyllipoteichoic acid (n=24), linked, unsubstituted + 24 UDP-N-acetyl-alpha-D-glucosamine(2-) <=> Anteisoheptadecanoyllipoteichoic acid (n=24), linked, N-acetyl-D-glucosamine + 24 H+ + 24 UDP  (cytosol)

39. UDP-N-acetylenolpyruvoylglucosamine reductase, EC 1.1.1.158
   H+ + NADPH + UDP-N-acetyl-3-O-(1-carboxyvinyl)-D-glucosamine => NADP+ + UDP-N-acetylmuramate  (cytosol)
   Genes: 1160721.6.peg.1065

40. UDP-N-acetylmuramoyl-L-alanine synthetase, EC 6.3.2.8
   L-alanine + ATP + UDP-N-acetylmuramate => ADP + H+ + phosphate + UDP-N-acetylmuramoyl-L-alanine  (cytosol)
   Genes: 1160721.6.peg.1909

41. UDP-N-acetylmuramoyl-L-alanyl-D-glutamate synthetase, EC 6.3.2.9
   ATP + D-Glutamate + UDP-N-acetylmuramoyl-L-alanine => ADP + H+ + phosphate + UDP-N-acetylmuramoyl-L-alanyl-D-glutamate  (cytosol)
   Genes: 1160721.6.peg.1058

42. UDP-N-acetylmuramoyl-L-alanyl-D-glutamyl-meso-2,6-diaminopimelate synthetase, EC 6.3.2.13
   meso-2,6-Diaminoheptanedioate + ATP + UDP-N-acetylmuramoyl-L-alanyl-D-glutamate => ADP + H+ + phosphate + UDP-N-acetylmuramoyl-L-alanyl-D-gamma-glutamyl-meso-2,6-diaminopimelate  (cytosol)
   Genes: 1160721.6.peg.291

43. UDP-N-acetylmuramoyl-L-alanyl-D-glutamyl-meso-2,6-diaminopimeloyl-D-alanyl-D-alanine synthetase, EC 6.3.2.15
   D-Alanyl-D-alanine + ATP + UDP-N-acetylmuramoyl-L-alanyl-D-gamma-glutamyl-meso-2,6-diaminopimelate => ADP + H+ + phosphate + UDP-N-acetylmuramoyl-L-alanyl-D-glutamyl-meso-2,6-diaminopimeloyl-D-alanyl-D-alanine  (cytosol)
   Genes: 1160721.6.peg.292

44. Undecaprenyl diphosphate synthase, EC 2.5.1.31
   Farnesyl diphosphate + 8 Isopentenyl diphosphate => 8 Diphosphate + Undecaprenyl diphosphate  (cytosol)

Subsystem: Cell wall biosynthesis